# Butanoate metabolism - Cloacibacterium normanense
KEGG pathway cnr00650
Organism: Cloacibacterium normanense (Prokaryotes > Bacteria > Bacteroidota > Cloacibacterium)
The steps and any description are KEGG's general ones. This genome's genes are matched to them by orthology.
Only part of this genome's gene assignments is listed here.
Class: Metabolism > Carbohydrate metabolism

[Reactions]
* Acetyl-CoA <=> Acetoacetyl-CoA. 2 Acetyl-CoA <=> CoA + Acetoacetyl-CoA (R00238, EC 2.3.1.9). Catalysed by acetyl-CoA C-acetyltransferase: EB819_05025.
* Acetoacetyl-CoA + Acetyl-CoA => (S)-3-Hydroxy-3-methylglutaryl-CoA. (S)-3-Hydroxy-3-methylglutaryl-CoA + CoA <=> Acetyl-CoA + H2O + Acetoacetyl-CoA (R01978, EC 2.3.3.10). Catalysed by hydroxymethylglutaryl-CoA synthase: EB819_07995.
* Succinate <=> Fumarate. Quinone + Succinate <=> Hydroquinone + Fumarate (R02164, EC 1.3.5.1). Catalysed by succinate dehydrogenase iron-sulfur subunit: EB819_09235; succinate dehydrogenase cytochrome b subunit: EB819_09245.
* Pyruvate => Acetyl-CoA. Acetyl-CoA + Formate <=> CoA + Pyruvate (R00212, EC 2.3.1.54). Catalysed by formate C-acetyltransferase: pflB (EB819_10335).
* Pyruvate => (S)-2-Acetolactate. (S)-2-Acetolactate + CO2 <=> 2 Pyruvate (R00226, EC 2.2.1.6). Catalysed by acetolactate synthase I/II/III large subunit: ilvB (EB819_04070); acetolactate synthase I/III small subunit: ilvN (EB819_04075).
* Pyruvate => Acetyl-CoA. 2 Reduced ferredoxin + Acetyl-CoA + CO2 + 2 H+ <=> 2 Oxidized ferredoxin + Pyruvate + CoA (R01196, EC 1.2.7.1). Catalysed by pyruvate-ferredoxin/flavodoxin oxidoreductase: nifJ (EB819_07305).
